Translation factors in Roseiflexus RS-1

Genome GCF_000016665.1 (Chloroflexota); 11 of 21 orthologous groups present.

- TufA, Translation elongation factor EF-Tu, a GTPase (COG0050): ROSERS_RS06115 (WP_011955947.1, 401 aa), ROSERS_RS17105 (WP_011958027.1, 401 aa)
- Pth, Peptidyl-tRNA hydrolase (COG0193; EC 3.1.1.29): ROSERS_RS05165 (WP_011955763.1, 217 aa)
- PrfA, Protein chain release factor RF1 (COG0216): ROSERS_RS14760 (WP_041335494.1, 360 aa)
- Efp, Translation elongation factor P (EF-P)/translation initiation factor 5A (eIF-5A) (COG0231): ROSERS_RS17590 (WP_011958111.1, 187 aa)
- Tsf, Translation elongation factor EF-Ts (COG0264): ROSERS_RS10440 (WP_011956750.1, 176 aa)
- InfA, Translation initiation factor IF-1 (COG0361): ROSERS_RS06000 (WP_011955923.1, 73 aa)
- FusA, Translation elongation factor EF-G, a GTPase (COG0480): ROSERS_RS06120 (WP_011955948.1, 701 aa), ROSERS_RS23325 (WP_011959208.1, 701 aa)
- InfB, Translation initiation factor IF-2, a GTPase (COG0532): ROSERS_RS19350 (WP_011958447.1, 729 aa)
- GCD2, Translation initiation factor 2B subunit, eIF-2B alpha/beta/delta family (COG1184): ROSERS_RS15560 (WP_011957735.1, 320 aa)
- PrfB, Protein chain release factor PrfB (COG1186): ROSERS_RS17205 (WP_157041128.1, 368 aa)
- eRF1, Peptide chain release factor 1 (eRF1) (COG1503): ROSERS_RS10660 (WP_011956789.1, 361 aa), ROSERS_RS21235 (WP_157041183.1, 388 aa)
Not found in this genome: SUI1 (COG0023), InfC (COG0290), SUI2 (COG1093), GCD7 (COG1601), TIF6 (COG1976), EFB1 (COG2092), SelB (COG3276), PrfC (COG4108), TEF1 (COG5256), GCD11 (COG5257)
